Protein glycosylation in Campylobacter aviculae

Class: Protein modification. Proteins placed by automatic annotation (unreviewed entries).

Other members. Genes: CQA76_00070 (A0A4V6YB51)
